Protein modification > phosphorylation > protein serine/threonine phosphatase superfamily > PPP Fe-Zn-dependent phosphatase families > PP6-class phosphatase
Secale cereale, MapMan bin assignment (PLAZA 5.0)

Identifier: 18.4.25.1.5
Parent bin: Protein modification > phosphorylation > protein serine/threonine phosphatase superfamily > PPP Fe-Zn-dependent phosphatase families

Genes assigned to this bin (3):
- GWHGASIY015675
- GWHGASIY015673
- GWHGASIY004873
